Pathway: Two-component system - Roseomonas marmotae
KEGG pathway rmt02020
Organism: Roseomonas marmotae (Prokaryotes > Bacteria > Alphaproteobacteria > Roseomonas)
Projected from a reference pathway through KEGG orthologs, so not all of it need apply to this organism.
Only part of this genome's gene assignments is listed here.
Class: Environmental Information Processing > Signal transduction

Interactions and regulation (reference wiring, genes placed by orthology)
  Key: -> activation, -| inhibition, => induced expression, =| repressed expression, --- binding, -+- dissociation, ..> indirect effect, -/- lost interaction, ... state change.
  Orthophosphate is linked to IAI58_02200 [phoR] (relation type not given)
  IAI58_02200 [phoR] -> phoB (phosphorylation)
  Potassium cation is linked to IAI58_09215 [envZ] (relation type not given)
  Nitrogen is linked to IAI58_11180 [glnL] and IAI58_11190 [ntrY] (relation type not given)
  IAI58_11180 [glnL] -> ntrC (phosphorylation)
  ntrC => glnA
  Succinate/(S)-Malate/L-Aspartate is linked to IAI58_12235 [dctB] (relation type not given)
  the complex of IAI58_14360 [cheA]/IAI58_15185 [cheA]/IAI58_15865 [cheA] + IAI58_01525 [mcp] + IAI58_14355 [cheW] -> cheB/IAI58_15855 [cheB]/IAI58_15860 [cheB] (phosphorylation)
  cheB/IAI58_15855 [cheB]/IAI58_15860 [cheB] -| IAI58_01525 [mcp] (demethylation)
  IAI58_14340 [cheR]/IAI58_15170 [cheR]/IAI58_15845 [cheR] -> IAI58_01525 [mcp] (methylation)
  IAI58_11715 [pleD] is linked to 3',5'-Cyclic diGMP (relation type not given)

Genes
  IAI58_20520: nitrate reductase subunit alpha [K00370; EC 1.7.5.1, 1.7.99.-]
  narH (IAI58_20515): nitrate reductase subunit beta [K00371; EC 1.7.5.1, 1.7.99.-]
  narI (IAI58_20505): respiratory nitrate reductase subunit gamma [K00374; EC 1.7.5.1, 1.7.99.-]
  petA (IAI58_14540): ubiquinol-cytochrome c reductase iron-sulfur subunit [K00411; EC 7.1.1.8]
  IAI58_14530: cytochrome c1 [K00413]
  cydX (IAI58_12600): cytochrome bd-I oxidase subunit CydX [K00424; EC 7.1.1.7]
  IAI58_11350: cytochrome ubiquinol oxidase subunit I [K00425; EC 7.1.1.7]
  IAI58_12590: cytochrome ubiquinol oxidase subunit I [K00425; EC 7.1.1.7]
  cydB (IAI58_11345): cytochrome d ubiquinol oxidase subunit II [K00426; EC 7.1.1.7]
  cydB (IAI58_12595): cytochrome d ubiquinol oxidase subunit II [K00426; EC 7.1.1.7]
  IAI58_14340: protein-glutamate O-methyltransferase [K00575; EC 2.1.1.80]
  IAI58_15170: protein-glutamate methyltransferase [K00575; EC 2.1.1.80]
  IAI58_15845: hypothetical protein [K00575; EC 2.1.1.80]
  IAI58_14330: acetyl-CoA C-acetyltransferase [K00626; EC 2.3.1.9]
  IAI58_01780: [protein-PII] uridylyltransferase [K00990; EC 2.7.7.59]
  IAI58_03515: CoA ester lyase [K01644; EC 4.1.3.34]
  IAI58_04175: CoA ester lyase [K01644; EC 4.1.3.34]
  wecB (IAI58_03145): UDP-N-acetylglucosamine 2-epimerase (non-hydrolyzing) [K01791; EC 5.1.3.14]
  glnA (IAI58_12340): type I glutamate--ammonia ligase [K01915; EC 6.3.1.2]
  pstS (IAI58_12420): phosphate transport system substrate-binding protein [K02040]
  IAI58_16775: COX15\/CtaA family protein [K02259; EC 1.17.99.9]
  dnaA (IAI58_00005): chromosomal replication initiator protein [K02313]
  IAI58_11715: PleD family two-component system response regulator [K02488; EC 2.7.7.65]
  motA (IAI58_18280): chemotaxis protein MotA [K02556]
  rpoN (IAI58_02895): RNA polymerase sigma-54 factor [K03092]
  IAI58_01525: HAMP domain-containing protein [K03406]
  IAI58_14360: chemotaxis protein CheW [K03407; EC 2.7.13.3]
  IAI58_15185: response regulator [K03407; EC 2.7.13.3]
  IAI58_15865: Hpt domain-containing protein [K03407; EC 2.7.13.3]
  IAI58_14355: chemotaxis protein CheW [K03408]
  cheB (IAI58_14345): chemotaxis-specific protein-glutamate methyltransferase CheB [K03412; EC 3.1.1.61, 3.5.1.44]
  cheB (IAI58_15190): chemotaxis-specific protein-glutamate methyltransferase CheB [K03412; EC 3.1.1.61, 3.5.1.44]
  IAI58_15855: response regulator [K03412; EC 3.1.1.61, 3.5.1.44]
  IAI58_15860: response regulator [K03412; EC 3.1.1.61, 3.5.1.44]
  IAI58_03030: trypsin-like peptidase domain-containing protein [K04771; EC 3.4.21.107]
  IAI58_08910: DegQ family serine endoprotease [K04771; EC 3.4.21.107]
  IAI58_18160: trypsin-like peptidase domain-containing protein [K04771; EC 3.4.21.107]
  uraH (IAI58_13235): hydroxyisourate hydrolase [K07127; EC 3.5.2.17]
  msrP (IAI58_21720): methionine sulfoxide reductase catalytic subunit [K07147; EC 1.8.-.-]
  IAI58_02200: PAS domain-containing protein [K07636; EC 2.7.13.3]
  IAI58_09215: HAMP domain-containing protein [K07638; EC 2.7.13.3]
  phoB (IAI58_12395): two-component system, OmpR family, phosphate regulon response regulator PhoB [K07657]
  IAI58_11180: PAS domain-containing protein [K07708; EC 2.7.13.3]
  ntrC (IAI58_11185): two-component system, NtrC family, nitrogen regulation response regulator GlnG [K07712]
  IAI58_21125: efflux RND transporter permease subunit [K07789]
  IAI58_15330: tripartite tricarboxylate transporter substrate binding protein [K07795]
  ddpX (IAI58_00465): D-alanyl-D-alanine dipeptidase [K08641; EC 3.4.13.22]
  IAI58_19605: cytochrome c family protein [K08738]
  IAI58_12235: sensor histidine kinase [K10125; EC 2.7.13.3]
  IAI58_20870: TRAP transporter large permease subunit [K11690]
  IAI58_12740: response regulator [K13587; EC 2.7.13.3]
  IAI58_11190: PAS domain-containing sensor histidine kinase [K13598; EC 2.7.13.3]
  IAI58_06955: lysylphosphatidylglycerol synthetase family protein [K14205; EC 2.3.2.3]
  mprF (IAI58_15240): bifunctional lysylphosphatidylglycerol flippase\/synthetase MprF [K14205; EC 2.3.2.3]
  IAI58_01575: stimulus-sensing domain-containing protein [K14980; EC 2.7.13.3]
  IAI58_21000: helix-turn-helix domain-containing protein [K15861]
  msrQ (IAI58_21715): methionine sulfoxide reductase heme-binding subunit [K17247]
  IAI58_00250: TonB-dependent siderophore receptor [K19611]
